Organism: Faucicola osloensis. Proteins placed by automatic annotation (unreviewed entries).

Sub-pathway: (R)-lactate from methylglyoxal
Step 1 of 2: lactoylglutathione lyase (EC 4.4.1.5). Genes: gloA (NCTC10465_00805, A0A378Q865)
  (R)-S-lactoylglutathione = methylglyoxal + glutathione [RHEA:19069]
Step 2 of 2: hydroxyacylglutathione hydrolase (EC 3.1.2.6). Genes: gloB (NCTC10465_00895, A0A378Q8H5)
  an S-(2-hydroxyacyl)glutathione + H2O = a 2-hydroxy carboxylate + glutathione + H(+) [RHEA:21864]

Pathway: methylglyoxal degradation (secondary metabolite metabolism) in Faucicola osloensis.
